A KEGG organism pathway
Organism: Corynebacterium ramonii FRC0011 (Prokaryotes > Bacteria > Actinomycetota > Corynebacterium)
Genes are placed on KEGG's reference pathway by orthology. The organism may not use every step.

Reaction sequence 1
(1) Phosphoenolpyruvate + CO2 => Oxaloacetate. Orthophosphate + Oxaloacetate <=> H2O + Phosphoenolpyruvate + CO2 (R00345, EC 4.1.1.31). Catalysed by phosphoenolpyruvate carboxylase: ppc (CulFRC11_1187).
(2) Oxaloacetate => (S)-Malate. (S)-Malate + NAD+ <=> Oxaloacetate + NADH + H+ (R00342, EC 1.1.1.37). Catalysed by malate dehydrogenase: mdh (CulFRC11_1670).

Reaction sequence 2 (genes listed for only part of it)
(1) CO2 + D-Ribulose 1,5-bisphosphate => 3-Phospho-D-glycerate. Reaction R00024. No gene is listed for this step.
(2) 3-Phospho-D-glycerate => 3-Phospho-D-glyceroyl phosphate. ATP + 3-Phospho-D-glycerate <=> ADP + 3-Phospho-D-glyceroyl phosphate (R01512, EC 2.7.2.3). Catalysed by phosphoglycerate kinase: pgk (CulFRC11_1189).
(3) 3-Phospho-D-glyceroyl phosphate => D-Glyceraldehyde 3-phosphate. D-Glyceraldehyde 3-phosphate + Orthophosphate + NAD+ <=> 3-Phospho-D-glyceroyl phosphate + NADH + H+ (R01061, EC 1.2.1.12). Catalysed by glyceraldehyde 3-phosphate dehydrogenase (phosphorylating): gap (CulFRC11_0740), gapA (CulFRC11_1190).
(4) D-Glyceraldehyde 3-phosphate <=> Glycerone phosphate (R01015, EC 5.3.1.1). Catalysed by triosephosphate isomerase (TIM): tpiA (CulFRC11_1188).
(5) D-Glyceraldehyde 3-phosphate + Glycerone phosphate => D-Fructose 1,6-bisphosphate. D-Fructose 1,6-bisphosphate <=> Glycerone phosphate + D-Glyceraldehyde 3-phosphate (R01068, EC 4.1.2.13). Catalysed by fructose-bisphosphate aldolase, class II: fbaA (CulFRC11_1958).
(6) D-Fructose 1,6-bisphosphate => D-Fructose 6-phosphate. D-Fructose 1,6-bisphosphate + H2O <=> D-Fructose 6-phosphate + Orthophosphate (R00762, EC 3.1.3.11). Catalysed by fructose-1,6-bisphosphatase II: glpX (CulFRC11_0789).
(7) D-Fructose 6-phosphate + D-Glyceraldehyde 3-phosphate <=> D-Erythrose 4-phosphate + D-Xylulose 5-phosphate (R01067, EC 2.2.1.1). Catalysed by transketolase: tkt (CulFRC11_1181).
(8) D-Erythrose 4-phosphate + Glycerone phosphate => Sedoheptulose 1,7-bisphosphate. Sedoheptulose 1,7-bisphosphate <=> Glycerone phosphate + D-Erythrose 4-phosphate (R01829, EC 4.1.2.13). Catalysed by fructose-bisphosphate aldolase, class II: fbaA.
(9) From the product of step 7: D-Erythrose 4-phosphate + D-Fructose 6-phosphate => Sedoheptulose 7-phosphate + D-Glyceraldehyde 3-phosphate. Sedoheptulose 7-phosphate + D-Glyceraldehyde 3-phosphate <=> D-Erythrose 4-phosphate + D-Fructose 6-phosphate (R08575, EC 2.2.1.2). Catalysed by transaldolase: tal (CulFRC11_1182).
(10) From the product of step 8: Sedoheptulose 1,7-bisphosphate => Sedoheptulose 7-phosphate. Reaction R01845. No gene is listed for this step.
(11) Sedoheptulose 7-phosphate + D-Glyceraldehyde 3-phosphate <=> D-Ribose 5-phosphate + D-Xylulose 5-phosphate (R01641, EC 2.2.1.1). Catalysed by transketolase: tkt.
(12) D-Ribose 5-phosphate <=> D-Ribulose 5-phosphate (R01056, EC 5.3.1.6). Catalysed by ribose 5-phosphate isomerase B: ripB (CulFRC11_1682).
(13) From the product of step 11: D-Xylulose 5-phosphate => D-Ribulose 5-phosphate. D-Ribulose 5-phosphate <=> D-Xylulose 5-phosphate (R01529, EC 5.1.3.1). Catalysed by ribulose-phosphate 3-epimerase: rpe (CulFRC11_1200).
(14) D-Ribulose 5-phosphate => D-Ribulose 1,5-bisphosphate. Reaction R01523. No gene is listed for this step.

Compounds on the reference map, across all species
H2O; CO2; Pyruvate; Oxaloacetate; L-Alanine; L-Aspartate; Phosphoenolpyruvate; D-Fructose 6-phosphate; Glycerone phosphate; D-Ribose 5-phosphate; D-Glyceraldehyde 3-phosphate; (S)-Malate; 3-Phospho-D-glycerate; D-Ribulose 5-phosphate; D-Xylulose 5-phosphate; 3-Phospho-D-glyceroyl phosphate; D-Erythrose 4-phosphate; D-Fructose 1,6-bisphosphate; Sedoheptulose 1,7-bisphosphate; D-Ribulose 1,5-bisphosphate; Sedoheptulose 7-phosphate

The pathway described above: Carbon fixation in photosynthetic organisms - Corynebacterium ramonii FRC0011
KEGG pathway cus00710
Class: Metabolism > Energy metabolism

Modules complete in this genome
  CAM (Crassulacean acid metabolism), dark (M00168)

Related pathways
  Glycolysis / Gluconeogenesis; Phenylalanine, tyrosine and tryptophan biosynthesis; Glyoxylate and dicarboxylate metabolism; Other carbon fixation pathways
